Pathway: Mycolic acid biosynthesis - Staphylococcus condimenti
KEGG pathway scv00074
Organism: Staphylococcus condimenti (Prokaryotes > Bacteria > Bacilli > Staphylococcus)
The steps and any description are KEGG's general ones. This genome's genes are matched to them by orthology.
Class: Metabolism > Lipid metabolism

Mycolic acids are alpha-alkyl, beta-hydroxy long-chain fatty acids, which are essential components of the cell walls of mycobacteria and related bacteria such as Nocardia and Rhodococcus. The structures of mycolic acids are composed of a meromycolic chain and an alpha-branch. Functional groups and carbon chain lengths vary depending on the genus, species and strain levels of bacteria. Corynebacteria also synthesize mycolic acids, called corynomycolic acids, which are shorter and less modified than mycobacterial mycolic acids. In mycobacteria, the biosynthetic pathway starts with de novo synthesis and elongation of fatty acids by FAS I and FAS II, respectively. FAS II products undergo further elongation, desaturation and modification to produce meromycolic acids, while carboxylation of very-long-chain acyl-CoA further elongated by FAS I yields carboxyacyl-CoA (alpha-branch). Mycolic beta-ketoester formed by condensation of the activated meromycolic chain and the carboxylated acyl chain, upon reduction, leads to the mature mycolate, TMM (trehalose monomycolate). Mycolyltransferase (Ag85) then catalyzes the transfer of a mycolate from TMM to the cell wall arabinogalactan and to other TMMs to form mAGP and TDM (trehalose dimycolate), respectively.

## Reactions
* Malonyl-CoA + Acyl-carrier protein => Malonyl-[acyl-carrier protein]. Malonyl-CoA + Acyl-carrier protein <=> CoA + Malonyl-[acyl-carrier protein] (R01626, EC 2.3.1.39). Catalysed by [acyl-carrier-protein] S-malonyltransferase: A4G25_03120.
* Apo-[acyl-carrier protein] => Acyl-carrier protein. CoA + Apo-[acyl-carrier protein] <=> Adenosine 3',5'-bisphosphate + Acyl-carrier protein (R01625, EC 2.7.8.7). Catalysed by holo-[acyl-carrier protein] synthase: A4G25_12285.

## Other genes on the map
* A4G25_03110: acyl carrier protein [K02078]
